Organism: Petunia axillaris
Source: PlantRegMap
Method: promoter scan with the factor's binding motif, no further support

Genes with the motif in their promoter (267):
Peaxi162Scf00000g02513, Peaxi162Scf00002g00107, Peaxi162Scf00003g00813, Peaxi162Scf00003g02043, Peaxi162Scf00003g02336, Peaxi162Scf00003g04130, Peaxi162Scf00004g00127, Peaxi162Scf00006g00099, Peaxi162Scf00006g00402, Peaxi162Scf00006t00231, Peaxi162Scf00007g00035, Peaxi162Scf00007g02519, Peaxi162Scf00007g02853, Peaxi162Scf00008g00012, Peaxi162Scf00009g00025, Peaxi162Scf00009g01927, Peaxi162Scf00011g01634, Peaxi162Scf00013g00437, Peaxi162Scf00015g00843, Peaxi162Scf00015g02617, Peaxi162Scf00016g00166, Peaxi162Scf00016g03343, Peaxi162Scf00017g00319, Peaxi162Scf00024g00616, Peaxi162Scf00032g00002,
Peaxi162Scf00034g00003, Peaxi162Scf00034g00027, Peaxi162Scf00034g00512, Peaxi162Scf00037g00223, Peaxi162Scf00037g00330, Peaxi162Scf00038g00714, Peaxi162Scf00038g01442, Peaxi162Scf00038g01947, Peaxi162Scf00038g01961, Peaxi162Scf00045g00028, Peaxi162Scf00045g01112, Peaxi162Scf00046g00171, Peaxi162Scf00047g02333, Peaxi162Scf00048g00153, Peaxi162Scf00050g00158, Peaxi162Scf00052g01911, Peaxi162Scf00058g00013, Peaxi162Scf00060g00027, Peaxi162Scf00062g00710, Peaxi162Scf00062g01613, Peaxi162Scf00064g00021, Peaxi162Scf00064g00829, Peaxi162Scf00064g01530, Peaxi162Scf00065g01432, Peaxi162Scf00065g01524,
Peaxi162Scf00066g00042, Peaxi162Scf00066g01135, Peaxi162Scf00067g00163, Peaxi162Scf00069g00153, Peaxi162Scf00069g01626, Peaxi162Scf00071g00139, Peaxi162Scf00071g00536, Peaxi162Scf00073g00719, Peaxi162Scf00074g00005, Peaxi162Scf00074g00354, Peaxi162Scf00074g01621, Peaxi162Scf00076g00025, Peaxi162Scf00088g01218, Peaxi162Scf00089g00129, Peaxi162Scf00089g00334, Peaxi162Scf00089g01024, Peaxi162Scf00089g01422, Peaxi162Scf00089g01636, Peaxi162Scf00101g00212, Peaxi162Scf00101g00813, Peaxi162Scf00101g01011, Peaxi162Scf00102g01614, Peaxi162Scf00104g00014, Peaxi162Scf00105g01228, Peaxi162Scf00111g00126,
Peaxi162Scf00112g00188, Peaxi162Scf00119g00412, Peaxi162Scf00119g00623, Peaxi162Scf00119g01535, Peaxi162Scf00122g00048, Peaxi162Scf00123g01729, Peaxi162Scf00126g01127, Peaxi162Scf00128g00216, Peaxi162Scf00128g00455, Peaxi162Scf00128g00550, Peaxi162Scf00129g00225, Peaxi162Scf00129g00632, Peaxi162Scf00129g01647, Peaxi162Scf00130g00071, Peaxi162Scf00131g01212, Peaxi162Scf00132g00419, Peaxi162Scf00138g00213, Peaxi162Scf00138g00716, Peaxi162Scf00141g01433, Peaxi162Scf00147g00311, Peaxi162Scf00149g00023, Peaxi162Scf00160g00038, Peaxi162Scf00160g00717, Peaxi162Scf00160g01753, Peaxi162Scf00161t00091,
Peaxi162Scf00165t00183, Peaxi162Scf00166g00931, Peaxi162Scf00167g01221, Peaxi162Scf00168g00113, Peaxi162Scf00172g00071, Peaxi162Scf00173g00820, Peaxi162Scf00173g00822, Peaxi162Scf00183g00418, Peaxi162Scf00185g00039, Peaxi162Scf00188g01223, Peaxi162Scf00192g00168, Peaxi162Scf00192g01118, Peaxi162Scf00192g01414, Peaxi162Scf00194g00424, Peaxi162Scf00198g00084, Peaxi162Scf00207g00067, Peaxi162Scf00207g00253, Peaxi162Scf00207g00747, Peaxi162Scf00209g00717, Peaxi162Scf00225g00014, Peaxi162Scf00227g00011, Peaxi162Scf00242g00223, Peaxi162Scf00244g00076, Peaxi162Scf00245g00053, Peaxi162Scf00253t00031,
Peaxi162Scf00254t00131, Peaxi162Scf00255g00215, Peaxi162Scf00257g01624, Peaxi162Scf00266g00097, Peaxi162Scf00267g00138, Peaxi162Scf00271g00614, Peaxi162Scf00272g00010, Peaxi162Scf00274g00846, Peaxi162Scf00284g00224, Peaxi162Scf00284g00316, Peaxi162Scf00284g00420, Peaxi162Scf00284g00528, Peaxi162Scf00285g00084, Peaxi162Scf00286g00120, Peaxi162Scf00286g01045, Peaxi162Scf00287g00176, Peaxi162Scf00294t00071, Peaxi162Scf00296g00124, Peaxi162Scf00299g00014, Peaxi162Scf00299g00111, Peaxi162Scf00304g01028, Peaxi162Scf00311t00031, Peaxi162Scf00313g00818, Peaxi162Scf00313g00916, Peaxi162Scf00317g00118,
Peaxi162Scf00318t00031, Peaxi162Scf00322g00039, Peaxi162Scf00324g00326, Peaxi162Scf00324g00329, Peaxi162Scf00326g00710, Peaxi162Scf00328g00716, Peaxi162Scf00328t00071, Peaxi162Scf00334g10111, Peaxi162Scf00341g00622, Peaxi162Scf00345g00029, Peaxi162Scf00347g00003, Peaxi162Scf00357g00528, Peaxi162Scf00358t00131, Peaxi162Scf00362g00335, Peaxi162Scf00363g00027, Peaxi162Scf00367g00062, Peaxi162Scf00373g00116, Peaxi162Scf00373g00710, Peaxi162Scf00374g00729, Peaxi162Scf00382g00712, Peaxi162Scf00390g00722, Peaxi162Scf00392g00732, Peaxi162Scf00394g00212, Peaxi162Scf00399g00108, Peaxi162Scf00405g00034,
Peaxi162Scf00408g00069, Peaxi162Scf00413g00085, Peaxi162Scf00417g01346, Peaxi162Scf00420g00064, Peaxi162Scf00420g00646, Peaxi162Scf00421g00827, Peaxi162Scf00426g00011, Peaxi162Scf00434g00734, Peaxi162Scf00441g00216, Peaxi162Scf00442g00073, Peaxi162Scf00444g00126, Peaxi162Scf00452g00120, Peaxi162Scf00473g00011, Peaxi162Scf00486g00089, Peaxi162Scf00486g00311, Peaxi162Scf00502g00215, Peaxi162Scf00503g00515, Peaxi162Scf00531g00014, Peaxi162Scf00537g00078, Peaxi162Scf00541g00118, Peaxi162Scf00547g00069, Peaxi162Scf00554g00511, Peaxi162Scf00560g00025, Peaxi162Scf00570g00068, Peaxi162Scf00574g00116,
Peaxi162Scf00583g00116, Peaxi162Scf00596t00001, Peaxi162Scf00599g00213, Peaxi162Scf00600g00057, Peaxi162Scf00602g00420, Peaxi162Scf00602g00515, Peaxi162Scf00602t00001, Peaxi162Scf00603g00012, Peaxi162Scf00618g00327, Peaxi162Scf00620g00831, Peaxi162Scf00624t00071, Peaxi162Scf00628g00053, Peaxi162Scf00635g00716, Peaxi162Scf00646g00010, Peaxi162Scf00646g00220, Peaxi162Scf00651g00065, Peaxi162Scf00651t00061, Peaxi162Scf00652g00015, Peaxi162Scf00658g00727, Peaxi162Scf00677g00114, Peaxi162Scf00689g00054, Peaxi162Scf00689g00326, Peaxi162Scf00689g00559, Peaxi162Scf00691g00316, Peaxi162Scf00713g00007,
Peaxi162Scf00732g00037, Peaxi162Scf00732g00425, Peaxi162Scf00738g00041, Peaxi162Scf00745g00839, Peaxi162Scf00745g00865, Peaxi162Scf00751g00221, Peaxi162Scf00757g00111, Peaxi162Scf00759g00212, Peaxi162Scf00765g00212, Peaxi162Scf00765g00315, Peaxi162Scf00774g00035, Peaxi162Scf00779g00210, Peaxi162Scf00781t00041, Peaxi162Scf00811g00011, Peaxi162Scf00827g00063, Peaxi162Scf00839g00210, Peaxi162Scf00845g00122, Peaxi162Scf00881g00239, Peaxi162Scf00918g00055, Peaxi162Scf01030g00012, Peaxi162Scf01051g00142, Peaxi162Scf01054g00033, Peaxi162Scf01061g00129, Peaxi162Scf01067g00113, Peaxi162Scf01078g00001,
Peaxi162Scf01097g00039, Peaxi162Scf01115g00111, Peaxi162Scf01131g00116, Peaxi162Scf01132g00111, Peaxi162Scf01172g00037, Peaxi162Scf01178g00119, Peaxi162Scf01204g00119, Peaxi162Scf01204g00123, Peaxi162Scf01315g00114, Peaxi162Scf01526g00017, Peaxi162Scf01600g00024, Peaxi162Scf01719g00012, Peaxi162Scf01901g00005, Peaxi162Scf02095g00013, Peaxi162Scf02754g00016, Peaxi162Scf04031g00008, Peaxi162Scf60213g00002

Regulon: Peaxi162Scf00411g00008 targets
